Epcam
Organism: Rattus norvegicus (translated from human by orthology)
Evidence: text mining, prediction, high-throughput screens or automatic expansion of pathway diagrams; not curated as such by hand
Identifier: A0A8I5YCG2

Text-mined or predicted regulation:
1. A0A0G2JSI8 induces transcription of Epcam [ExTRI; PMID 23378578]
2. A0A0G2K2R3 induces transcription of Epcam [ExTRI; PMID 16424022]
3. A6K7B1 induces transcription of Epcam [GEREDB; PMID 18666263]
4. Dnmt3a (DNA (cytosine-5)-methyltransferase 3A) induces transcription of Epcam [ExTRI; PMID 24489952]
5. Tcf7l2 induces transcription of Epcam [TFactS, DoRothEA confidence D; PMID 18006828]
6. Zkscan7 induces transcription of Epcam [ExTRI; PMID 17186549]
7. Transcription factors without a cited paper, each regulates transcription of Epcam: A0A8I5ZMQ8, Egr1, Prdm14 [PAZAR, DoRothEA confidence D]; A0A8I5ZY95 [RegNetwork, TRED, DoRothEA confidence D]; Arid2, Hbp1, Mbd1, Sp4, Zhx2 [ReMap, DoRothEA confidence D]; Fos [JASPAR, PAZAR, DoRothEA confidence C]; Foxa1, Hnf4a, Tfap2c [ARACNe-GTEx, PAZAR, DoRothEA confidence D]; Jund, Tcf12 [ENCODE-proximal]